Protein homeostasis > ubiquitin-proteasome system > 26S proteasome > 19S regulatory particle > non-ATPase components > regulatory component RPN5
Actinidia chinensis, MapMan bin assignment (PLAZA 5.0)

Identifier: 19.2.5.2.2.4
Parent bin: Protein homeostasis > ubiquitin-proteasome system > 26S proteasome > 19S regulatory particle > non-ATPase components

Genes assigned to this bin (3):
- Actinidia09839
- Actinidia12222
- Actinidia28437
